Protein pupylation in Streptosporangium album

Class: Protein modification. Proteins placed by automatic annotation (unreviewed entries).

Other members. Genes: pafA (FHR32_006457, A0A7W7S310)
